# Base excision repair - Tatumella sp. TA1
KEGG pathway tatu03410
Organism: Tatumella sp. TA1 (Prokaryotes > Bacteria > Enterobacteria > Tatumella)
The steps and any description are KEGG's general ones. This genome's genes are matched to them by orthology.
Only part of this genome's gene assignments is listed here.
Class: Genetic Information Processing > Replication and repair

Genes
  EFZ10_00060: DNA-3-methyladenine glycosylase I [K01246; EC 3.2.2.20]
  ligA (EFZ10_09975): DNA ligase (NAD+) [K01972; EC 6.5.1.2]
  polA (EFZ10_16055): DNA polymerase I [K02335; EC 2.7.7.7]
  recJ (EFZ10_12340): single-stranded-DNA-specific exonuclease [K07462; EC 3.1.-.-]
